A KEGG organism pathway
Organism: Carnobacterium inhibens (Prokaryotes > Bacteria > Bacilli > Carnobacterium)
Projected from a reference pathway through KEGG orthologs, so not all of it need apply to this organism.

[Reactions]
- L-Aspartate => 4-Phospho-L-aspartate. ATP + L-Aspartate <=> ADP + 4-Phospho-L-aspartate (R00480, EC 2.7.2.4). Catalysed by aspartate kinase: Q783_07960, Q783_03500.
- Pyruvate + L-Aspartate 4-semialdehyde => (2S,4S)-4-Hydroxy-2,3,4,5-tetrahydrodipicolinate. L-Aspartate 4-semialdehyde + Pyruvate <=> (2S,4S)-4-Hydroxy-2,3,4,5-tetrahydrodipicolinate + H2O (R10147, EC 4.3.3.7). Catalysed by 4-hydroxy-tetrahydrodipicolinate synthase: Q783_04240.
- (2S,4S)-4-Hydroxy-2,3,4,5-tetrahydrodipicolinate => 2,3,4,5-Tetrahydrodipicolinate. 2,3,4,5-Tetrahydrodipicolinate + NAD+ + H2O <=> (2S,4S)-4-Hydroxy-2,3,4,5-tetrahydrodipicolinate + NADH + H+ (R04198, EC 1.17.1.8). Catalysed by 4-hydroxy-tetrahydrodipicolinate reductase: Q783_04685.
- (2S,4S)-4-Hydroxy-2,3,4,5-tetrahydrodipicolinate => 2,3,4,5-Tetrahydrodipicolinate. 2,3,4,5-Tetrahydrodipicolinate + NADP+ + H2O <=> (2S,4S)-4-Hydroxy-2,3,4,5-tetrahydrodipicolinate + NADPH + H+ (R04199, EC 1.17.1.8). Catalysed by 4-hydroxy-tetrahydrodipicolinate reductase: Q783_04685.

[Other genes on the map]
- Q783_04235: aspartate-semialdehyde dehydrogenase [K00133; EC 1.2.1.11]

This pathway is Monobactam biosynthesis - Carnobacterium inhibens.
KEGG pathway caw00261
Class: Metabolism > Biosynthesis of other secondary metabolites
